Organism: Octadecabacter antarcticus 307. Proteins placed by automatic annotation (unreviewed entries).

Sub-pathway: UDP-alpha-D-glucuronate from UDP-alpha-D-glucose
Step 1 of 1: UDP-glucose 6-dehydrogenase (EC 1.1.1.22). Genes: ugd (OAN307_c47300, M9RI55)
  UDP-alpha-D-glucose + 2 NAD(+) + H2O = UDP-alpha-D-glucuronate + 2 NADH + 3 H(+) [RHEA:23596]

Pathway: UDP-alpha-D-glucuronate biosynthesis (nucleotide-sugar biosynthesis) in Octadecabacter antarcticus 307.
